Organism: Nautilia profundicola AmH. Proteins placed by automatic annotation (unreviewed entries).

Sub-pathway: L-threonine from L-aspartate
Step 1 of 5: aspartate kinase (EC 2.7.2.4). Genes: NAMH_1214 (B9LAF0)
  L-aspartate + ATP = 4-phospho-L-aspartate + ADP [RHEA:23776]
Step 2 of 5: aspartate-semialdehyde dehydrogenase (EC 1.2.1.11). Genes: asd (NAMH_0668, B9L8X2)
  L-aspartate 4-semialdehyde + phosphate + NADP(+) = 4-phospho-L-aspartate + NADPH + H(+) [RHEA:24284]
Step 3 of 5: homoserine dehydrogenase (EC 1.1.1.3). Genes: NAMH_0468 (B9L8C8)
  L-homoserine + NADP(+) = L-aspartate 4-semialdehyde + NADPH + H(+) [RHEA:15761]
Step 5 of 5: threonine synthase (EC 4.2.3.1). Genes: thrC (NAMH_1321, B9L5S6)
  O-phospho-L-homoserine + H2O = L-threonine + phosphate [RHEA:10840]

Pathway: L-threonine biosynthesis (amino-acid biosynthesis) in Nautilia profundicola AmH.
